# One carbon pool by folate - Delftia lacustris
KEGG pathway dla00670
Organism: Delftia lacustris (Prokaryotes > Bacteria > Betaproteobacteria > Delftia)
Projected from a reference pathway through KEGG orthologs, so not all of it need apply to this organism.
Class: Metabolism > Metabolism of cofactors and vitamins

C1-unit interconversion, prokaryotes (module M00140, partly present):
Step 1: Tetrahydrofolate <=> 5,10-Methylenetetrahydrofolate. 5,10-Methylenetetrahydrofolate + Glycine + H2O <=> Tetrahydrofolate + L-Serine (R00945, EC 2.1.2.1). Catalysed by glycine hydroxymethyltransferase: I6G47_05565, I6G47_05590, I6G47_31280.
Step 2: 5,10-Methylenetetrahydrofolate <=> 5,10-Methenyltetrahydrofolate. 5,10-Methylenetetrahydrofolate + NADP+ <=> 5,10-Methenyltetrahydrofolate + NADPH (R01220, EC 1.5.1.5). Catalysed by methylenetetrahydrofolate dehydrogenase (NADP+) / methenyltetrahydrofolate cyclohydrolase: folD (I6G47_04235).
Step 3: 5,10-Methenyltetrahydrofolate <=> 10-Formyltetrahydrofolate. 5,10-Methenyltetrahydrofolate + H2O <=> 10-Formyltetrahydrofolate + H+ (R01655, EC 3.5.4.9). Catalysed by methylenetetrahydrofolate dehydrogenase (NADP+) / methenyltetrahydrofolate cyclohydrolase: folD.
Step 4: 10-Formyltetrahydrofolate <=> Tetrahydrofolate. Reaction R00943. No gene is listed for this step.

Methionine degradation (module M00035, partly present):
Step 1: L-Methionine => S-Adenosyl-L-methionine. Orthophosphate + Diphosphate + S-Adenosyl-L-methionine <=> ATP + L-Methionine + H2O (R00177, EC 2.5.1.6). Catalysed by S-adenosylmethionine synthetase: I6G47_27730.
Step 2: S-Adenosyl-L-methionine => S-Adenosyl-L-homocysteine. S-Adenosyl-L-methionine + DNA cytosine <=> S-Adenosyl-L-homocysteine + 5-Methylcytosine in DNA (R04858, EC 2.1.1.37). Catalysed by DNA (cytosine-5)-methyltransferase 1: I6G47_00715, I6G47_32335.
Step 3: S-Adenosyl-L-homocysteine => L-Homocysteine. S-Adenosyl-L-homocysteine + H2O <=> Adenosine + L-Homocysteine (R00192, EC 3.13.2.1). Catalysed by adenosylhomocysteinase: I6G47_25990.
Step 4: L-Serine + L-Homocysteine => L-Cystathionine. Reaction R01290. No gene is listed for this step.

Further reactions:
- 5-Methyltetrahydrofolate <=> Tetrahydrofolate. 5-Methyltetrahydrofolate + L-Homocysteine <=> Tetrahydrofolate + L-Methionine (R00946, EC 2.1.1.13). Catalysed by 5-methyltetrahydrofolate--homocysteine methyltransferase: I6G47_22550, metH (I6G47_22870).
- Tetrahydrofolate <=> 5,10-Methylenetetrahydrofolate. [Protein]-S8-aminomethyldihydrolipoyllysine + Tetrahydrofolate <=> Dihydrolipoylprotein + 5,10-Methylenetetrahydrofolate + Ammonia (R04125, EC 2.1.2.10). Catalysed by glycine cleavage system T protein (aminomethyltransferase): gcvT (I6G47_02655).
- 5,10-Methylenetetrahydrofolate <=> Dihydrofolate. dUMP + 5,10-Methylenetetrahydrofolate <=> Dihydrofolate + dTMP (R02101, EC 2.1.1.45). Catalysed by thymidylate synthase: I6G47_31205.
- Dihydrofolate <=> Tetrahydrofolate. Tetrahydrofolate + NAD+ <=> Dihydrofolate + NADH + H+ (R00936, EC 1.5.1.3). Catalysed by dihydrofolate reductase: I6G47_31200.
- Dihydrofolate <=> Tetrahydrofolate. Tetrahydrofolate + NADP+ <=> Dihydrofolate + NADPH + H+ (R00939, EC 1.5.1.3). Catalysed by dihydrofolate reductase: I6G47_31200.
- 5,10-Methylenetetrahydrofolate => 5-Methyltetrahydrofolate. 5-Methyltetrahydrofolate + NAD+ <=> 5,10-Methylenetetrahydrofolate + NADH + H+ (R07168, EC 1.5.1.54). Catalysed by methylenetetrahydrofolate reductase (NADH): metF (I6G47_26000).
- 5,10-Methenyltetrahydrofolate => Folinic acid. Folinic acid <=> 5,10-Methenyltetrahydrofolate + H2O (R02300, EC 2.1.2.10). Catalysed by glycine cleavage system T protein (aminomethyltransferase): gcvT.
- Folinic acid => 5,10-Methenyltetrahydrofolate. ATP + Folinic acid + H+ <=> ADP + Orthophosphate + 5,10-Methenyltetrahydrofolate (R02301, EC 6.3.3.2). Catalysed by 5-formyltetrahydrofolate cyclo-ligase: I6G47_18245.
- 5,10-Methenyltetrahydrofolate => Tetrahydrofolate. 5'-Phosphoribosylglycinamide + 5,10-Methenyltetrahydrofolate + H2O <=> 5'-Phosphoribosyl-N-formylglycinamide + Tetrahydrofolate (R04326, EC 2.1.2.2). Catalysed by phosphoribosylglycinamide formyltransferase 1: I6G47_29030.
- 10-Formyltetrahydrofolate => Tetrahydrofolate. 10-Formyltetrahydrofolate + H2O <=> Formate + Tetrahydrofolate (R00944, EC 3.5.1.10). Catalysed by formyltetrahydrofolate deformylase: purU (I6G47_19075).
- 10-Formyltetrahydrofolate <=> Tetrahydrofolate. 10-Formyltetrahydrofolate + 5'-Phosphoribosylglycinamide <=> Tetrahydrofolate + 5'-Phosphoribosyl-N-formylglycinamide (R04325, EC 2.1.2.2). Catalysed by phosphoribosylglycinamide formyltransferase 1: I6G47_29030.
- 10-Formyltetrahydrofolate <=> Tetrahydrofolate. 10-Formyltetrahydrofolate + 1-(5'-Phosphoribosyl)-5-amino-4-imidazolecarboxamide <=> Tetrahydrofolate + 1-(5'-Phosphoribosyl)-5-formamido-4-imidazolecarboxamide (R04560, EC 2.1.2.3). Catalysed by phosphoribosylaminoimidazolecarboxamide formyltransferase / IMP cyclohydrolase: purH (I6G47_16830).
- Folate => Tetrahydrofolate. Tetrahydrofolate + 2 NAD+ <=> Folate + 2 NADH + 2 H+ (R00937, EC 1.5.1.3). Catalysed by dihydrofolate reductase: I6G47_31200.
- Folate => Tetrahydrofolate. Tetrahydrofolate + 2 NADP+ <=> Folate + 2 NADPH + 2 H+ (R00940, EC 1.5.1.3). Catalysed by dihydrofolate reductase: I6G47_31200.
- Folate <=> Dihydrofolate. Dihydrofolate + NAD+ <=> Folate + NADH + H+ (R02235, EC 1.5.1.3). Catalysed by dihydrofolate reductase: I6G47_31200.
- Folate <=> Dihydrofolate. Dihydrofolate + NADP+ <=> Folate + NADPH + H+ (R02236, EC 1.5.1.3). Catalysed by dihydrofolate reductase: I6G47_31200.

Other genes on the map:
- gcvP (I6G47_02645): aminomethyl-transferring glycine dehydrogenase [K00281; EC 1.4.4.2]
- I6G47_04040: dihydrolipoyl dehydrogenase [K00382; EC 1.8.1.4]
- lpdA (I6G47_04260): dihydrolipoyl dehydrogenase [K00382; EC 1.8.1.4]
- lpdA (I6G47_06515): dihydrolipoyl dehydrogenase [K00382; EC 1.8.1.4]
- gcvH (I6G47_02650): glycine cleavage system protein GcvH [K02437]

Modules complete in this genome:
- Tetrahydrofolate biosynthesis, GTP => THF (M00126)
- Glycine cleavage system (M00621)
